Path2Models BMID000000140484: Biosynthesis of unsaturated fatty acids
Organism: Trichinella spiralis
10 reactions and 7 genes.
The model assigns no subsystems; reactions are grouped by the KEGG pathway of their KEGG reaction, so a group may be only a fragment of its pathway. Arrows are two-way because the pipeline did not curate directions.

1. R07762 (MNXR36453_i), EC 2.3.1.179, 2.3.1.199, 2.3.1.41
   CO(2) + 3-Oxostearoyl-[acp] + holo-[acyl-carrier protein] <-> carboxyacetyl-[acyl-carrier protein] + palmitoyl-[acyl-carrier protein]  (intracellular)
   Genes: Tsp_00589

2. Palmitoyl-CoA hydrolase (MNXR1988_i), EC 3.1.2.2, 3.1.2.22
   H2O + palmitoyl-CoA <-> H(+) + palmitate + CoA  (intracellular)
   Genes: Tsp_00608 or Tsp_03822 or Tsp_06708

3. R07952 (MNXR44312_i), EC 1.1.1.211
   H(+) + NADH(2-) + (6Z,9Z,12Z,15Z,18Z)-3-Oxotetracosapenta-6,9,12,15,18-enoyl-CoA <-> NAD(+) + (6Z,9Z,12Z,15Z,18Z)-3-Hydroxytetracosapenta-6,9,12,15,18-enoyl-CoA  (intracellular)
   Genes: Tsp_09991

4. R07951 (MNXR44311_i), EC 4.2.1.-
   H2O + (2E,6Z,9Z,12Z,15Z,18Z)-Tetracosahexa-2,6,9,12,15,18-enoyl-CoA <-> (6Z,9Z,12Z,15Z,18Z)-3-Hydroxytetracosapenta-6,9,12,15,18-enoyl-CoA  (intracellular)
   Genes: Tsp_09991

5. R07765 (MNXR1839_i), EC 1.3.1.93
   H(+) + NADH(2-) + (2E)-Octadecenoyl-[acp] <-> Octadecanoyl-[acyl-carrier protein] + NAD(+)  (intracellular)
   Genes: Tsp_07269

6. R07936 (MNXR44303_i), EC 1.1.1.211
   H(+) + NADH(2-) + (6Z,9Z,12Z,15Z,18Z,21Z)-3-Oxotetracosahexa-6,9,12,15,18,21-enoyl-CoA <-> NAD(+) + (6Z,9Z,12Z,15Z,18Z,21Z)-3-Hydroxytetracosahexa-6,9,12,15,18,21- enoyl-CoA  (intracellular)
   Genes: Tsp_09991

7. R07935 (MNXR44302_i), EC 4.2.1.-, 4.2.1.74
   H2O + (2E,6Z,9Z,12Z,15Z,18Z,21Z)-Tetracosahepta-2,6,9,12,15,18,21-enoyl- CoA <-> (6Z,9Z,12Z,15Z,18Z,21Z)-3-Hydroxytetracosahexa-6,9,12,15,18,21- enoyl-CoA  (intracellular)
   Genes: Tsp_09991

8. R07759 (MNXR60504_i), EC 1.1.1.-, 1.1.1.211, 1.1.1.330
   H(+) + 3-oxooctadecanoyl-CoA(4-) + NADPH <-> 3-hydroxyoctadecanoyl-CoA(4-) + NADP(+)  (intracellular)
   Genes: Tsp_02573

9. R07763 (MNXR192_i), EC 1.1.1.100
   H(+) + 3-Oxostearoyl-[acp] + NADPH <-> 3-Hydroxyoctadecanoyl-[acp] + NADP(+)  (intracellular)
   Genes: Tsp_02573

10. R07761 (MNXR60505_i), EC 1.3.1.-, 1.3.1.38
   H(+) + NADPH + trans-2-octadecenoyl-CoA(4-) <-> stearoyl-CoA(4-) + NADP(+)  (intracellular)
   Genes: Tsp_07269